L-phenylalanine degradation in Zobellella endophytica

Class: Amino-acid degradation. Proteins placed by automatic annotation (unreviewed entries).

Sub-pathway: acetoacetate and fumarate from L-phenylalanine
Step 1 of 6: phenylalanine 4-monooxygenase (EC 1.14.16.1). Genes: C7H85_07620 (A0A2P7R8H5)
  (6R)-L-erythro-5,6,7,8-tetrahydrobiopterin + L-phenylalanine + O2 = (4aS,6R)-4a-hydroxy-L-erythro-5,6,7,8-tetrahydrobiopterin + L-tyrosine [RHEA:20273]
